MapMan bin: Multi-process regulation > Rop-GTPase regulatory system > RopGEF guanine nucleotide exchange factor activities > exchange factor (DHR2)
Species: Solanum lycopersicum
Database: MapMan bin assignment (PLAZA 5.0)
Identifier: 27.4.3.2
Parent bin: Multi-process regulation > Rop-GTPase regulatory system > RopGEF guanine nucleotide exchange factor activities

Genes assigned to this bin (1):
- Solyc08g016050.4
